Organism: Dichanthelium oligosanthes
Source: PlantRegMap (part 1 of 2)
Method: promoter motif matches that lie in conserved elements or pass the FunTFBS conservation filter

Targets with a functional binding site (FunTFBS) (228):
Do016510.1, Do002660.1, Do011428.1, Do018202.1, Do001782.1, Do008355.1, Do009607.1, Do016459.1, Do004532.1, Do026052.1, Do007755.1, Do018571.1, Do007030.1, Do007688.1, Do018058.1, Do006546.1, Do002052.1, Do008572.1, Do028946.1, Do026234.1, Do004288.1, Do006722.1, Do001342.1, Do003764.1, Do010393.1,
Do007170.1, Do015415.1, Do008392.1, Do010878.1, Do020243.1, Do019041.1, Do027852.1, Do002437.1, Do008330.1, Do004965.1, Do027802.1, Do012321.1, Do029754.1, Do007949.1, Do024926.1, Do018133.1, Do003552.1, Do027929.1, Do022532.1, Do004836.1, Do013864.1, Do000111.1, Do016288.1, Do010192.1, Do001704.1,
Do021072.1, Do008800.1, Do003924.1, Do024621.1, Do015991.1, Do018731.1, Do013212.1, Do000129.1, Do003808.1, Do022348.1, Do001755.1, Do005945.1, Do006591.1, Do020607.1, Do024838.1, Do005897.1, Do024354.1, Do022918.1, Do021972.1, Do003753.1, Do004325.1, Do023626.1, Do002130.1, Do016819.1, Do016072.1,
Do010400.1, Do011338.1, Do002755.1, Do001882.1, Do006915.1, Do028571.1, Do025561.1, Do000295.1, Do014902.1, Do013191.1, Do021214.1, Do028207.1, Do011041.1, Do001106.1, Do004915.1, Do004964.1, Do027496.1, Do016971.1, Do016062.1, Do005112.1, Do009322.1, Do020513.1, Do013568.1, Do009952.1, Do014203.1,
Do010592.1, Do026863.1, Do010187.1, Do019473.1, Do005585.1, Do000588.1, Do007683.1, Do000624.1, Do026142.1, Do004759.1, Do020939.1, Do011980.1, Do009441.1, Do004669.1, Do021339.1, Do022535.1, Do004963.1, Do012860.1, Do007617.1, Do002357.1, Do013081.1, Do019331.1, Do005294.1, Do025694.1, Do008074.1,
Do021724.1, Do008100.1, Do010815.1, Do017266.1, Do019772.1, Do020952.1, Do025025.1, Do024456.1, Do004595.1, Do006807.1, Do014060.1, Do007864.1, Do002259.1, Do012373.1, Do012292.1, Do016610.1, Do002414.1, Do016009.1, Do003537.1, Do001603.1, Do022287.1, Do010919.1, Do004796.1, Do004972.1, Do006270.1,
Do015151.1, Do016457.1, Do018162.1, Do023762.1, Do000601.1, Do026422.1, Do000021.1, Do025700.1, Do004057.1, Do026426.1, Do012289.1, Do007058.1, Do024256.1, Do001509.1, Do004832.1, Do020377.1, Do003557.1, Do015932.1, Do014121.1, Do020823.1, Do006657.1, Do002347.1, Do017907.1, Do012347.1, Do012141.1,
Do012387.1, Do020448.1, Do024109.1, Do024715.1, Do009967.1, Do018298.1, Do026844.1, Do004095.1, Do007340.1, Do008834.1, Do004969.1, Do014395.1, Do010243.1, Do003477.1, Do020810.1, Do011341.1, Do017085.1, Do016105.1, Do010042.1, Do021574.1, Do027045.1, Do013655.1, Do014119.1, Do018785.1, Do005471.1,
Do009927.1, Do001707.1, Do018771.1, Do005779.1, Do017828.1, Do024045.1, Do013520.1, Do022088.1, Do002349.1, Do008854.1, Do016622.1, Do019075.1, Do014290.1, Do013060.1, Do018619.1, Do016419.1, Do028945.1, Do008449.1, Do012864.1, Do025716.1, Do009830.1, Do014532.1, Do024891.1, Do009453.1, Do021392.1,
Do006986.1, Do024478.1, Do011337.1

Targets with a motif in a conserved element (2694):
Do005460.1, Do023961.1, Do003494.1, Do005798.1, Do025342.1, Do025600.1, Do027577.1, Do007335.1, Do008545.1, Do017023.1, Do005486.1, Do000482.1, Do020865.1, Do003900.1, Do024740.1, Do010791.1, Do002989.1, Do004261.1, Do024145.1, Do019289.1, Do017207.1, Do006961.1, Do017737.1, Do013993.1, Do015919.1,
Do019879.1, Do007158.1, Do012381.1, Do025024.1, Do018380.1, Do017935.1, Do017924.1, Do020253.1, Do001844.1, Do021593.1, Do010760.1, Do015904.1, Do012415.1, Do005837.1, Do007004.1, Do020364.1, Do015606.1, Do024735.1, Do022555.1, Do008778.1, Do001747.1, Do021028.1, Do002164.1, Do018585.1, Do029471.1,
Do010852.1, Do011206.1, Do012421.1, Do011427.1, Do009735.1, Do006424.1, Do028682.1, Do011629.1, Do011145.1, Do009766.1, Do019526.1, Do024117.1, Do001505.1, Do009545.1, Do011130.1, Do001500.1, Do029685.1, Do013324.1, Do021800.1, Do014195.1, Do024734.1, Do016549.1, Do001189.1, Do017763.1, Do016053.1,
Do018152.1, Do018718.1, Do013479.1, Do001079.1, Do007168.1, Do021721.1, Do026031.1, Do015512.1, Do004400.1, Do024720.1, Do002523.1, Do002312.1, Do005457.1, Do003368.1, Do001925.1, Do009931.1, Do006308.1, Do015265.1, Do003487.1, Do007222.1, Do011258.1, Do018801.1, Do016296.1, Do015920.1, Do007415.1,
Do002612.1, Do024523.1, Do021253.1, Do024012.1, Do001517.1, Do008939.1, Do012144.1, Do015687.1, Do008833.1, Do019276.1, Do016407.1, Do023317.1, Do019135.1, Do011316.1, Do009198.1, Do011755.1, Do028322.1, Do026256.1, Do008387.1, Do006868.1, Do007560.1, Do014755.1, Do009774.1, Do017700.1, Do019174.1,
Do026408.1, Do006353.1, Do002951.1, Do011623.1, Do004202.1, Do018775.1, Do016747.1, Do019303.1, Do010023.1, Do019307.1, Do004378.1, Do020358.1, Do002234.1, Do004406.1, Do010916.1, Do013812.1, Do023625.1, Do025376.1, Do011099.1, Do010446.1, Do017712.1, Do008674.1, Do002212.1, Do007757.1, Do029601.1,
Do011879.1, Do008445.1, Do000364.1, Do007992.1, Do004800.1, Do011253.1, Do004580.1, Do006293.1, Do004928.1, Do005411.1, Do019899.1, Do004506.1, Do019182.1, Do001780.1, Do008693.1, Do024246.1, Do016146.1, Do023533.1, Do020782.1, Do009308.1, Do010781.1, Do016517.1, Do019860.1, Do006781.1, Do010925.1,
Do017580.1, Do006438.1, Do005071.1, Do011159.1, Do000331.1, Do020178.1, Do023771.1, Do016014.1, Do001770.1, Do002739.1, Do018140.1, Do014877.1, Do021426.1, Do016100.1, Do019499.1, Do019527.1, Do006079.1, Do025983.1, Do014872.1, Do008969.1, Do000978.1, Do020907.1, Do018010.1, Do008471.1, Do012705.1,
Do003813.1, Do020633.1, Do026491.1, Do011874.1, Do015446.1, Do016545.1, Do000852.1, Do004254.1, Do025198.1, Do013694.1, Do004280.1, Do027422.1, Do003150.1, Do018271.1, Do014557.1, Do009938.1, Do016690.1, Do000349.1, Do007623.1, Do015744.1, Do001462.1, Do010498.1, Do012483.1, Do014916.1, Do021629.1,
Do028171.1, Do016858.1, Do026992.1, Do022281.1, Do015722.1, Do012365.1, Do010341.1, Do021183.1, Do011175.1, Do004736.1, Do010553.1, Do005726.1, Do008544.1, Do017372.1, Do002751.1, Do011031.1, Do019878.1, Do006335.1, Do004620.1, Do011391.1, Do000753.1, Do000530.1, Do006714.1, Do004340.1, Do006226.1,
Do014926.1, Do019188.1, Do029493.1, Do001674.1, Do010722.1, Do006118.1, Do002531.1, Do024216.1, Do011520.1, Do003559.1, Do011361.1, Do018190.1, Do004058.1, Do025593.1, Do017325.1, Do001374.1, Do022480.1, Do004234.1, Do027723.1, Do010459.1, Do020909.1, Do006156.1, Do027487.1, Do022460.1, Do028210.1,
Do004770.1, Do005472.1, Do016451.1, Do026889.1, Do025238.1, Do001251.1, Do004975.1, Do006041.1, Do009080.1, Do011512.1, Do023628.1, Do029029.1, Do020935.1, Do013092.1, Do018355.1, Do000607.1, Do016808.1, Do010677.1, Do007379.1, Do010198.1, Do009141.1, Do027807.1, Do027871.1, Do020201.1, Do010873.1,
Do015097.1, Do008361.1, Do025044.1, Do003716.1, Do007687.1, Do020829.1, Do022409.1, Do003601.1, Do025963.1, Do005022.1, Do007041.1, Do006517.1, Do002764.1, Do016560.1, Do014136.1, Do014378.1, Do028939.1, Do016254.1, Do016582.1, Do009549.1, Do006140.1, Do002637.1, Do020161.1, Do000226.1, Do015953.1,
Do011736.1, Do001496.1, Do012236.1, Do009191.1, Do013917.1, Do010147.1, Do015993.1, Do019662.1, Do006472.1, Do000455.1, Do003083.1, Do006157.1, Do001587.1, Do019541.1, Do013132.1, Do014994.1, Do006097.1, Do015412.1, Do002877.1, Do028191.1, Do001484.1, Do006839.1, Do008697.1, Do003859.1, Do010458.1,
Do025559.1, Do012138.1, Do022526.1, Do002423.1, Do001179.1, Do016972.1, Do021535.1, Do016389.1, Do007716.1, Do019298.1, Do000545.1, Do011205.1, Do020222.1, Do023555.1, Do017813.1, Do005477.1, Do010884.1, Do013018.1, Do010521.1, Do003324.1, Do009304.1, Do004394.1, Do010701.1, Do000968.1, Do019491.1,
Do021415.1, Do015864.1, Do017819.1, Do021136.1, Do003617.1, Do007089.1, Do020824.1, Do014065.1, Do000161.1, Do019014.1, Do028932.1, Do001192.1, Do018440.1, Do029091.1, Do015323.1, Do027285.1, Do006225.1, Do021669.1, Do010469.1, Do027550.1, Do004154.1, Do026912.1, Do017427.1, Do025949.1, Do011545.1,
Do016050.1, Do005913.1, Do009857.1, Do020579.1, Do025941.1, Do019262.1, Do015882.1, Do020540.1, Do022531.1, Do007689.1, Do005417.1, Do021575.1, Do014492.1, Do015242.1, Do014953.1, Do016230.1, Do015024.1, Do006535.1, Do001677.1, Do020724.1, Do022312.1, Do003403.1, Do000841.1, Do003394.1, Do009485.1,
Do023844.1, Do013147.1, Do023810.1, Do016714.1, Do023434.1, Do021620.1, Do012399.1, Do009165.1, Do011665.1, Do003998.1, Do005929.1, Do008837.1, Do017115.1, Do028529.1, Do011692.1, Do023515.1, Do018390.1, Do018746.1, Do019243.1, Do012847.1, Do000720.1, Do018288.1, Do000878.1, Do020366.1, Do013181.1,
Do004478.1, Do002116.1, Do001606.1, Do029310.1, Do005720.1, Do013632.1, Do022793.1, Do000256.1, Do002192.1, Do000801.1, Do000014.1, Do012824.1, Do022034.1, Do025482.1, Do010941.1, Do000221.1, Do010324.1, Do005115.1, Do016104.1, Do015054.1, Do004765.1, Do024758.1, Do010390.1, Do015646.1, Do000643.1,
Do008513.1, Do008992.1, Do019832.1, Do025453.1, Do003519.1, Do005031.1, Do015264.1, Do023071.1, Do003669.1, Do024319.1, Do027491.1, Do001393.1, Do021403.1, Do001058.1, Do005682.1, Do005923.1, Do007866.1, Do023565.1, Do010879.1, Do001610.1, Do004218.1, Do008607.1, Do003516.1, Do005563.1, Do024108.1,
Do001008.1, Do023553.1, Do002676.1, Do017488.1, Do006673.1, Do013260.1, Do013368.1, Do015523.1, Do026696.1, Do003523.1, Do004196.1, Do028590.1, Do011723.1, Do006671.1, Do001098.1, Do020734.1, Do009971.1, Do020368.1, Do018149.1, Do021730.1, Do012736.1, Do023463.1, Do002017.1, Do008094.1, Do007514.1,
Do027894.1, Do003243.1, Do005632.1, Do012636.1, Do011077.1, Do016805.1, Do019949.1, Do004585.1, Do024033.1, Do018482.1, Do011243.1, Do000394.1, Do029494.1, Do010241.1, Do008730.1, Do003903.1, Do018292.1, Do014659.1, Do004050.1, Do004171.1, Do017750.1, Do007812.1, Do002429.1, Do022304.1, Do010951.1,
Do013136.1, Do000633.1, Do003648.1, Do012637.1, Do018225.1, Do001787.1, Do003590.1, Do006235.1, Do010445.1, Do002776.1, Do028293.1, Do003423.1, Do016886.1, Do023697.1, Do013582.1, Do010191.1, Do026209.1, Do007184.1, Do027369.1, Do014465.1, Do001683.1, Do005304.1, Do016929.1, Do018655.1, Do008516.1,
Do012284.1, Do024239.1, Do010320.1, Do025296.1, Do009914.1, Do013466.1, Do012735.1, Do011510.1, Do005118.1, Do008451.1, Do004665.1, Do000632.1, Do026212.1, Do019865.1, Do021096.1, Do010662.1, Do000469.1, Do019092.1, Do018830.1, Do015747.1, Do010991.1, Do002970.1, Do021738.1, Do006236.1, Do010647.1,
Do026261.1, Do026719.1, Do016612.1, Do017718.1, Do005034.1, Do024999.1, Do014931.1, Do027484.1, Do016282.1, Do013051.1, Do014911.1, Do004938.1, Do010437.1, Do011180.1, Do028744.1, Do016234.1, Do001283.1, Do011877.1, Do001065.1, Do002257.1, Do006382.1, Do007190.1, Do027572.1, Do001480.1, Do013342.1,
Do011358.1, Do009689.1, Do016112.1, Do004362.1, Do023063.1, Do008110.1, Do020537.1, Do000764.1, Do015775.1, Do009481.1, Do025005.1, Do025199.1, Do020603.1, Do010092.1, Do011440.1, Do010345.1, Do023577.1, Do017038.1, Do023370.1, Do022567.1, Do006011.1, Do013990.1, Do029520.1, Do000166.1, Do002571.1,
Do013121.1, Do014736.1, Do000857.1, Do001269.1, Do011335.1, Do010626.1, Do001649.1, Do009932.1, Do014201.1, Do014478.1, Do027234.1, Do001709.1, Do007728.1, Do014061.1, Do001123.1, Do026908.1, Do023648.1, Do023507.1, Do025968.1, Do018744.1, Do017390.1, Do017632.1, Do021741.1, Do009424.1, Do014047.1,
Do025926.1, Do022859.1, Do011895.1, Do017448.1, Do028074.1, Do003866.1, Do014499.1, Do005960.1, Do003910.1, Do005345.1, Do029720.1, Do029612.1, Do001624.1, Do013217.1, Do011944.1, Do008285.1, Do005497.1, Do013369.1, Do011761.1, Do021615.1, Do017152.1, Do007008.1, Do018014.1, Do000866.1, Do008093.1,
Do028088.1, Do000106.1, Do001740.1, Do011849.1, Do020593.1, Do007389.1, Do018757.1, Do006751.1, Do001472.1, Do008732.1, Do023198.1, Do021261.1, Do014456.1, Do022816.1, Do017016.1, Do002135.1, Do003425.1, Do000912.1, Do024594.1, Do006501.1, Do014154.1, Do023564.1, Do023182.1, Do011922.1, Do004018.1,
Do011531.1, Do014747.1, Do026488.1, Do008988.1, Do020321.1, Do009256.1, Do026619.1, Do017343.1, Do015984.1, Do019841.1, Do003896.1, Do018498.1, Do002502.1, Do005721.1, Do023657.1, Do000570.1, Do026962.1, Do002370.1, Do019301.1, Do010346.1, Do003773.1, Do027967.1, Do005474.1, Do009870.1, Do017486.1,
Do016038.1, Do010455.1, Do015962.1, Do015353.1, Do018393.1, Do022987.1, Do009687.1, Do005271.1, Do003553.1, Do005432.1, Do013056.1, Do018353.1, Do014116.1, Do020061.1, Do000684.1, Do018583.1, Do018198.1, Do016420.1, Do021667.1, Do026009.1, Do001599.1, Do009697.1, Do015517.1, Do000756.1, Do012034.1,
Do023083.1, Do001930.1, Do015887.1, Do019208.1, Do007513.1, Do009050.1, Do019851.1, Do011638.1, Do023827.1, Do002157.1, Do014236.1, Do004008.1, Do009503.1, Do014657.1, Do020675.1, Do007331.1, Do014899.1, Do020457.1, Do012745.1, Do010671.1, Do008326.1, Do021722.1, Do005421.1, Do014737.1, Do027697.1,
Do007502.1, Do027368.1, Do006304.1, Do015257.1, Do003932.1, Do000363.1, Do015047.1, Do022206.1, Do005476.1, Do013214.1, Do007818.1, Do019317.1, Do000714.1, Do013995.1, Do010029.1, Do024276.1, Do007151.1, Do000995.1, Do008595.1, Do008354.1, Do026116.1, Do013940.1, Do016935.1, Do006874.1, Do007314.1,
Do014827.1, Do015642.1, Do019709.1, Do026940.1, Do015014.1, Do000227.1, Do017399.1, Do005747.1, Do012125.1, Do013467.1, Do017650.1, Do006692.1, Do006930.1, Do016133.1, Do027146.1, Do008802.1, Do022461.1, Do017932.1, Do025153.1, Do016943.1, Do003711.1, Do011509.1, Do020294.1, Do015597.1, Do014157.1,
Do005550.1, Do010153.1, Do015781.1, Do026759.1, Do016487.1, Do010903.1, Do008519.1, Do024173.1, Do006347.1, Do000550.1, Do005630.1, Do001309.1, Do018788.1, Do028230.1, Do025734.1, Do005692.1, Do013986.1, Do000691.1, Do012180.1, Do008632.1, Do006341.1, Do006550.1, Do014694.1, Do011354.1, Do006213.1,
Do011731.1, Do006316.1, Do006446.1, Do000337.1, Do006869.1, Do004778.1, Do012628.1, Do021355.1, Do005167.1, Do014328.1, Do015701.1, Do000751.1, Do020475.1, Do006998.1, Do011021.1, Do020580.1, Do016662.1, Do015173.1, Do013958.1, Do026557.1, Do000653.1, Do000517.1, Do010524.1, Do018142.1, Do006082.1,
Do013436.1, Do011046.1, Do019147.1, Do011791.1, Do000383.1, Do004873.1, Do025724.1, Do008914.1, Do008539.1, Do022605.1, Do002845.1, Do020197.1, Do009718.1, Do020772.1, Do014108.1, Do005753.1, Do006134.1, Do011273.1, Do000928.1, Do003902.1, Do012187.1, Do016598.1, Do006273.1, Do017721.1, Do019157.1,
Do023506.1, Do018082.1, Do019123.1, Do014230.1, Do007860.1, Do009324.1, Do014080.1, Do016871.1, Do002677.1, Do012972.1, Do012827.1, Do023054.1, Do009446.1, Do006075.1, Do021436.1, Do018704.1, Do008012.1, Do004913.1, Do023894.1, Do021628.1, Do003535.1, Do018354.1, Do005648.1, Do016847.1, Do003547.1,
Do014227.1, Do014011.1, Do011113.1, Do006622.1, Do014766.1, Do014085.1, Do019035.1, Do002151.1, Do026499.1, Do024068.1, Do000388.1, Do014356.1, Do001848.1, Do017228.1, Do016465.1, Do005581.1, Do001924.1, Do010347.1, Do018732.1, Do004480.1, Do006262.1, Do009239.1, Do023684.1, Do004065.1, Do006221.1,
Do012334.1, Do002396.1, Do027977.1, Do004292.1, Do007112.1, Do017271.1, Do021147.1, Do010520.1, Do023293.1, Do000657.1, Do027457.1, Do025979.1, Do018311.1, Do018216.1, Do019079.1, Do006324.1, Do018387.1, Do015899.1, Do013524.1, Do023617.1, Do002861.1, Do004769.1, Do011035.1, Do005129.1, Do018518.1,
Do007216.1, Do001902.1, Do016580.1, Do013924.1, Do007954.1, Do028997.1, Do015586.1, Do002733.1, Do009592.1, Do016148.1, Do015181.1, Do019290.1, Do022046.1, Do024385.1, Do018787.1, Do021021.1, Do008860.1, Do022912.1, Do016049.1, Do002570.1, Do017411.1, Do016134.1, Do021124.1, Do008405.1, Do005681.1,
Do002915.1, Do025448.1, Do009021.1, Do014318.1, Do017435.1, Do019837.1, Do008378.1, Do000103.1, Do002684.1, Do020452.1, Do013170.1, Do008780.1, Do024541.1, Do017299.1, Do026891.1, Do021627.1, Do002944.1, Do012828.1, Do024575.1, Do012558.1, Do003874.1, Do004072.1, Do003759.1, Do016064.1, Do004981.1,
Do028796.1, Do010384.1, Do006450.1, Do014652.1, Do014295.1, Do009105.1, Do011497.1, Do004831.1, Do009640.1, Do005287.1, Do001670.1, Do004036.1, Do001170.1, Do022245.1, Do025679.1, Do024231.1, Do005821.1, Do003122.1, Do018283.1, Do003459.1, Do018224.1, Do021508.1, Do017083.1, Do006539.1, Do027443.1,
Do002139.1, Do019932.1, Do015509.1, Do021174.1, Do017739.1, Do010006.1, Do016002.1, Do019754.1, Do012173.1, Do021674.1, Do005678.1, Do011754.1, Do019405.1, Do003822.1, Do015162.1, Do011019.1, Do006055.1, Do023247.1, Do025668.1, Do016878.1, Do010698.1, Do006593.1, Do004959.1, Do020692.1, Do009867.1,
Do014873.1, Do013720.1, Do027022.1, Do025360.1, Do018282.1, Do008167.1, Do012313.1, Do000923.1, Do002315.1, Do006519.1, Do002497.1, Do011641.1, Do009484.1, Do015922.1, Do006386.1, Do007229.1, Do022788.1, Do007673.1, Do002237.1, Do001458.1, Do010700.1, Do011622.1, Do011722.1, Do002489.1, Do009575.1,
Do020600.1, Do009842.1, Do008585.1, Do007576.1, Do016286.1, Do020413.1, Do001037.1, Do016037.1, Do016980.1, Do015988.1, Do019911.1, Do021523.1, Do003503.1, Do009657.1, Do023321.1, Do009635.1, Do022693.1, Do003500.1, Do005010.1, Do003876.1, Do016810.1, Do006734.1, Do020093.1, Do018729.1, Do001030.1,
Do005975.1, Do001113.1, Do013919.1, Do010796.1, Do019158.1, Do025990.1, Do001751.1, Do013106.1, Do002054.1, Do028681.1, Do017154.1, Do005329.1, Do009382.1, Do003690.1, Do018753.1, Do010642.1, Do001516.1, Do017287.1, Do028431.1, Do018321.1, Do002218.1, Do024826.1, Do003060.1, Do014545.1, Do022879.1,
Do007920.1, Do000739.1, Do025958.1, Do025770.1, Do027839.1, Do006369.1, Do026176.1, Do012232.1, Do027654.1, Do004709.1, Do013522.1, Do017165.1, Do012529.1, Do003656.1, Do002403.1, Do004421.1, Do007182.1, Do023575.1, Do011597.1, Do003149.1, Do011746.1, Do019134.1, Do000701.1, Do022250.1, Do020471.1,
Do005020.1, Do029162.1, Do007905.1, Do020759.1, Do003527.1, Do009065.1, Do004574.1, Do004165.1, Do005554.1, Do015516.1, Do023813.1, Do011735.1, Do000791.1, Do009042.1, Do017690.1, Do013384.1, Do027509.1, Do009084.1, Do003271.1, Do006167.1, Do008350.1, Do005818.1, Do015267.1, Do001109.1, Do016863.1,
Do008933.1, Do015508.1, Do015167.1, Do028804.1, Do005974.1, Do022545.1, Do003214.1, Do009204.1, Do022831.1, Do008580.1, Do015737.1, Do014741.1, Do013225.1, Do007632.1, Do000986.1, Do003318.1, Do007726.1, Do020993.1, Do015169.1, Do023781.1, Do004837.1, Do015918.1, Do004323.1, Do023132.1, Do002126.1

Regulon: Do027745.1 targets
